Cobalamin transport and metabolism - Sodalis ligni
KEGG pathway slig04980
Organism: Sodalis ligni (Prokaryotes > Bacteria > Enterobacteria > Sodalis)
Derived from the reference map by orthology, which does not show that the pathway is active here.
Class: Organismal Systems > Digestive system

Interactions and regulation (reference wiring, genes placed by orthology):
* Cobamide coenzyme activates scpA.
* Cobamide coenzyme binds meaB.
* meaB binds scpA.

Genes:
* meaB (GTU79_09865): methylmalonyl Co-A mutase-associated GTPase MeaB [K07588; EC 3.6.5.-]
* scpA (GTU79_09860): methylmalonyl-CoA mutase [K01847; EC 5.4.99.2]
* metH (GTU79_27995): methionine synthase [K00548; EC 2.1.1.13]
